A KEGG organism pathway
Organism: Symphalangus syndactylus (siamang) (Eukaryotes > Animals > Mammals > Primates)
Projected from a reference pathway through KEGG orthologs, so not all of it need apply to this organism.

## Interactions and regulation (reference wiring, genes placed by orthology)
Key: -> activation, -| inhibition, => induced expression, =| repressed expression, --- binding, -+- dissociation, ..> indirect effect, -/- lost interaction, ... state change.
Calcium cation -> PRKCA/PRKCB/PRKCG
Acetylcholine -> CHRM2; CHRM4; CHRNA7; CHRM1/CHRM3/CHRM5; CHRM5; CHRM3; CHRM1; CHRNA7 group (CHRNA7, CHRNA4, CHRNB2, CHRNA3, CHRNB4, CHRNA6)
CHRM2 -> GNAI2 group (GNAI2, GNAI1, GNAI3, GNAO1, GNB1, GNB2, GNB5, GNG3, GNG4, GNG7, GNG8, GNG10, GNG11, GNG12, GNG13, GNGT1, GNGT2, 129479145 [GNG5], 129479644 [GNG5])
GNAI2 group -| CACNA1A/CACNA1B
CHRM4 -> GNAI2 group
CHRM1 -> GNAQ/GNA11
GNAQ/GNA11 -> PLCB3 group (PLCB3, PLCB1, PLCB4, PLCB2)
PLCB3 group -> D-myo-Inositol 1,4,5-trisphosphate; Diacylglycerol
Diacylglycerol -> PRKCA/PRKCB/PRKCG
D-myo-Inositol 1,4,5-trisphosphate -> ITPR1/ITPR2/ITPR3
CHRM3 -> GNAQ/GNA11
CHRM5 -> GNAQ/GNA11
GNAI2 group -> KCNJ3/KCNJ6; PIK3CG/PIK3R5/PIK3R6
GNAI2 group -| ADCY1 group (ADCY1, ADCY2, ADCY3, ADCY4, ADCY5, ADCY6, ADCY7, ADCY8, ADCY9)
PIK3CG/PIK3R5/PIK3R6 -> HRAS/KRAS/NRAS (indirect effect)
HRAS/KRAS/NRAS -> MAP2K1 (indirect effect)
MAP2K1 -> MAPK1/MAPK3 (phosphorylation)
MAPK1/MAPK3 -> FOS
ADCY1 group -> 3',5'-Cyclic AMP
3',5'-Cyclic AMP -> PRKACA/PRKACG/PRKACB
PRKACA/PRKACG/PRKACB -> Sodium cation/Calcium cation
PRKACA/PRKACG/PRKACB -> ADCY1 group
PRKACA/PRKACG/PRKACB -> MAPK1/MAPK3 (indirect effect)
Sodium cation/Calcium cation -> CAMK2D group (CAMK2D, CAMK2G, CAMK2A, CAMK2B, CAMK4); FYN
FYN -> PIK3CD group (PIK3CD, PIK3CB, PIK3CA, PIK3R2, PIK3R1, PIK3R3)
PIK3CD group -> AKT3/AKT2/AKT1 (phosphorylation)
AKT3/AKT2/AKT1 -> BCL2
CAMK2D group -> MAPK1/MAPK3 (indirect effect)
MAPK1/MAPK3 -> CREB1 group (CREB1, ATF4, CREB3L3, CREB3L1, CREB3L2, CREB3, CREB3L4, CREB5, 129488401 [ATF4]) (indirect effect)
CHRNA7 group -> JAK2
JAK2 -> PIK3CD group

## Genes
CHAT (129480276): choline O-acetyltransferase [K00623; EC 2.3.1.6]
PIK3CD (129472333): (RefSeq) phosphatidylinositol 4,5-bisphosphate 3-kinase catalytic subunit delta isoform isoform X3 [K00922; EC 2.7.1.153]
PIK3CB (129491246): (RefSeq) phosphatidylinositol 4,5-bisphosphate 3-kinase catalytic subunit beta isoform isoform X1 [K00922; EC 2.7.1.153]
PIK3CA (134733102): (RefSeq) phosphatidylinositol 4,5-bisphosphate 3-kinase catalytic subunit alpha isoform isoform X1 [K00922; EC 2.7.1.153]
ACHE (129489678): acetylcholinesterase [K01049; EC 3.1.1.7]
BCL2 (129492166): apoptosis regulator Bcl-2 [K02161]
PIK3R2 (129460949): (RefSeq) phosphatidylinositol 3-kinase regulatory subunit beta [K02649]
PIK3R1 (129467232): (RefSeq) phosphatidylinositol 3-kinase regulatory subunit alpha isoform X1 [K02649]
PIK3R3 (129469116): (RefSeq) phosphatidylinositol 3-kinase regulatory subunit gamma isoform X1 [K02649]
PRKCA (129462898): (RefSeq) protein kinase C alpha type isoform X1 [K02677; EC 2.7.11.13]
HRAS (129471483): (RefSeq) GTPase HRas isoform X2 [K02833]
CHRM1 (129490282): muscarinic acetylcholine receptor M1 [K04129]
CHRM2 (129485049): muscarinic acetylcholine receptor M2 [K04130]
CHRM3 (129458012): muscarinic acetylcholine receptor M3 [K04131]
CHRM4 (129484172): muscarinic acetylcholine receptor M4 [K04132]
CHRM5 (129482574): muscarinic acetylcholine receptor M5 [K04133]
CACNA1A (129459236): voltage-dependent calcium channel P/Q type alpha-1A [K04344]
PRKACA (129460390): protein kinase A [K04345; EC 2.7.11.11]
PRKACG (129490466): protein kinase A [K04345; EC 2.7.11.11]
PRKACB (134733693): protein kinase A [K04345; EC 2.7.11.11]
GNG12 (134734051): guanine nucleotide-binding protein G(I)/G(S)/G(O) subunit gamma-12 [K04347]
MAP2K1 (129482364): mitogen-activated protein kinase kinase 1 [K04368; EC 2.7.12.2]
MAPK1 (129467682): mitogen-activated protein kinase 1/3 [K04371; EC 2.7.11.24]
MAPK3 (129492526): mitogen-activated protein kinase 1/3 [K04371; EC 2.7.11.24]
ATF4 (129467650): cyclic AMP-dependent transcription factor ATF-4 [K04374]
129488401: cyclic AMP-dependent transcription factor ATF-4 [K04374]
FOS (129487641): (RefSeq) protein C-Fos isoform X1 [K04379]
JAK2 (129490428): Janus kinase 2 [K04447; EC 2.7.10.2]
AKT3 (129458783): RAC serine/threonine-protein kinase [K04456; EC 2.7.11.1]
AKT2 (129466472): RAC serine/threonine-protein kinase [K04456; EC 2.7.11.1]
AKT1 (129487386): RAC serine/threonine-protein kinase [K04456; EC 2.7.11.1]
CAMK2D (129480699): calcium/calmodulin-dependent protein kinase (CaM kinase) II [K04515; EC 2.7.11.17]
CAMK2G (129481005): calcium/calmodulin-dependent protein kinase (CaM kinase) II [K04515; EC 2.7.11.17]
CAMK2A (129486164): calcium/calmodulin-dependent protein kinase (CaM kinase) II [K04515; EC 2.7.11.17]
CAMK2B (129489961): calcium/calmodulin-dependent protein kinase (CaM kinase) II [K04515; EC 2.7.11.17]
GNAO1 (129457763): guanine nucleotide-binding protein G(o) subunit alpha [K04534]
GNB1 (129472317): guanine nucleotide-binding protein G(I)/G(S)/G(T) subunit beta-1 [K04536]
GNB2 (129489668): guanine nucleotide-binding protein G(I)/G(S)/G(T) subunit beta-2 [K04537]
GNB5 (129482781): guanine nucleotide-binding protein subunit beta-5 [K04539]
GNG3 (129489950): guanine nucleotide-binding protein G(I)/G(S)/G(O) subunit gamma-3 [K04540]
GNG4 (129458224): guanine nucleotide-binding protein G(I)/G(S)/G(O) subunit gamma-4 [K04541]
129479145: guanine nucleotide-binding protein G(I)/G(S)/G(O) subunit gamma-5 [K04542]
129479644: guanine nucleotide-binding protein G(I)/G(S)/G(O) subunit gamma-5 [K04542]
GNG7 (129466550): guanine nucleotide-binding protein G(I)/G(S)/G(O) subunit gamma-7 [K04543]
GNG8 (129459512): guanine nucleotide-binding protein G(I)/G(S)/G(O) subunit gamma-8 [K04544]
GNG10 (129479028): guanine nucleotide-binding protein G(I)/G(S)/G(O) subunit gamma-10 [K04545]
GNG11 (129479491): guanine nucleotide-binding protein G(I)/G(S)/G(O) subunit gamma-11 [K04546]
GNG13 (129462349): guanine nucleotide-binding protein G(I)/G(S)/G(O) subunit gamma-13 [K04547]
GNGT1 (129478379): guanine nucleotide-binding protein G(T) subunit gamma-T1 [K04548]
GNGT2 (129470675): guanine nucleotide-binding protein G(I)/G(S)/G(O) subunit gamma-T2 [K04549]
GNAI2 (129481247): guanine nucleotide-binding protein G(i) subunit alpha [K04630]
GNAI1 (129484814): guanine nucleotide-binding protein G(i) subunit alpha [K04630]
GNAI3 (134733802): guanine nucleotide-binding protein G(i) subunit alpha [K04630]
GNAQ (129479294): guanine nucleotide-binding protein G(q) subunit alpha [K04634]
GNA11 (129465309): guanine nucleotide-binding protein subunit alpha-11 [K04635]
CHRNA3 (129482184): nicotinic acetylcholine receptor alpha-3 [K04805]
CHRNA4 (129474266): nicotinic acetylcholine receptor alpha-4 [K04806]
CHRNA6 (129491557): nicotinic acetylcholine receptor alpha-6 [K04808]
CHRNA7 (129482543): nicotinic acetylcholine receptor alpha-7 [K04809]
CHRNB2 (134733911): nicotinic acetylcholine receptor beta-2 [K04813]
CHRNB4 (129482185): nicotinic acetylcholine receptor beta-4 [K04815]
CACNA1B (129478603): voltage-dependent calcium channel N type alpha-1B [K04849]
129483539: voltage-dependent calcium channel L type alpha-1C [K04850]
CACNA1D (129479899): voltage-dependent calcium channel L type alpha-1D [K04851]
CACNA1F (129475606): voltage-dependent calcium channel L type alpha-1F [K04853]
CACNA1S (129458080): voltage-dependent calcium channel L type alpha-1S [K04857]
KCNQ1 (129479138): potassium voltage-gated channel KQT-like subfamily member 1 [K04926]
KCNQ2 (129474224): potassium voltage-gated channel KQT-like subfamily member 2 [K04927]
KCNQ3 (129486829): potassium voltage-gated channel KQT-like subfamily member 3 [K04928]
KCNQ4 (129468891): potassium voltage-gated channel KQT-like subfamily member 4 [K04929]
ITPR1 (129471345): inositol 1,4,5-triphosphate receptor type 1 [K04958]
ITPR2 (129483233): inositol 1,4,5-triphosphate receptor type 2 [K04959]
ITPR3 (129473782): inositol 1,4,5-triphosphate receptor type 3 [K04960]
KCNJ2 (129462593): potassium inwardly-rectifying channel subfamily J member 2 [K04996]
KCNJ3 (129489469): potassium inwardly-rectifying channel subfamily J member 3 [K04997]
KCNJ6 (129482988): potassium inwardly-rectifying channel subfamily J member 6 [K05000]
129462496: potassium inwardly-rectifying channel subfamily J member 12/18 [K05005]
KCNJ14 (129459286): potassium inwardly-rectifying channel subfamily J member 14 [K05007]
FYN (129472201): (RefSeq) tyrosine-protein kinase Fyn isoform X1 [K05703; EC 2.7.10.2]
PLCB3 (129460108): (RefSeq) 1-phosphatidylinositol 4,5-bisphosphate phosphodiesterase beta-3 isoform X1 [K05858; EC 3.1.4.11]
PLCB1 (129474256): (RefSeq) 1-phosphatidylinositol 4,5-bisphosphate phosphodiesterase beta-1 isoform X1 [K05858; EC 3.1.4.11]
PLCB4 (129474865): (RefSeq) 1-phosphatidylinositol 4,5-bisphosphate phosphodiesterase beta-4 isoform X1 [K05858; EC 3.1.4.11]
PLCB2 (129482631): (RefSeq) 1-phosphatidylinositol 4,5-bisphosphate phosphodiesterase beta-2 isoform X1 [K05858; EC 3.1.4.11]
CAMK4 (129492905): calcium/calmodulin-dependent protein kinase IV [K05869; EC 2.7.11.17]
CREB1 (129488339): cyclic AMP-responsive element-binding protein 1 [K05870]
KRAS (129483245): (RefSeq) GTPase KRas [K07827]
NRAS (134734188): (RefSeq) GTPase NRas [K07828]
ADCY1 (129489943): adenylate cyclase 1 [K08041; EC 4.6.1.1]
ADCY2 (129464955): adenylate cyclase 2 [K08042; EC 4.6.1.1]
ADCY3 (129468529): adenylate cyclase 3 [K08043; EC 4.6.1.1]
ADCY4 (129489292): adenylate cyclase 4 [K08044; EC 4.6.1.1]
ADCY5 (129471707): adenylate cyclase 5 [K08045; EC 4.6.1.1]
ADCY6 (129491141): adenylate cyclase 6 [K08046; EC 4.6.1.1]
ADCY7 (129492521): adenylate cyclase 7 [K08047; EC 4.6.1.1]
ADCY8 (129486826): adenylate cyclase 8 [K08048; EC 4.6.1.1]
ADCY9 (129462674): adenylate cyclase 9 [K08049; EC 4.6.1.1]
CREB5 (129490105): cyclic AMP-responsive element-binding protein 5 [K09047]
CREB3L3 (129465340): cyclic AMP-responsive element-binding protein 3 [K09048]
CREB3L1 (129483878): cyclic AMP-responsive element-binding protein 3 [K09048]
CREB3L2 (129485054): cyclic AMP-responsive element-binding protein 3 [K09048]
CREB3 (129490185): cyclic AMP-responsive element-binding protein 3 [K09048]
CREB3L4 (134734346): cyclic AMP-responsive element-binding protein 3 [K09048]
SLC5A7 (129462514): solute carrier family 5 (high affinity choline transporter), member 7 [K14387]
SLC18A3 (129480277): MFS transporter, DHA1 family, solute carrier family 18 (vesicular acetylcholine transporter), member A3 [K14636]
PRKCB (129457513): classical protein kinase C beta type [K19662; EC 2.7.11.13]
PRKCG (129460671): classical protein kinase C gamma type [K19663; EC 2.7.11.13]
PIK3CG (129484875): (RefSeq) phosphatidylinositol 4,5-bisphosphate 3-kinase catalytic subunit gamma isoform [K21289; EC 2.7.1.153]
PIK3R5 (129470640): (RefSeq) phosphoinositide 3-kinase regulatory subunit 5 isoform X1 [K21290]
PIK3R6 (129470641): (RefSeq) phosphoinositide 3-kinase regulatory subunit 6 isoform X11 [K21290]

Name of this pathway: Cholinergic synapse - Symphalangus syndactylus (siamang)
KEGG pathway ssyn04725
Class: Organismal Systems > Nervous system
